EMBL GEMs Oceanobacillus sojae SK 2: Valine, leucine, and isoleucine metabolism
Organism: Oceanobacillus sojae SK 2
19 reactions and 18 genes.
The model file names no subsystems; reactions are grouped by the subsystem or pathway that their identifiers have in BiGG, VMH, KEGG or MetaCyc, so a group may be only a fragment of its pathway.

1. 3-hydroxyisobutyryl-CoA hydrolase, EC 3.1.2.4
   H2O + (S)-3-Hydroxyisobutyryl-CoA => Coenzyme A + H+ + 3-Hydroxy-2-methylpropanoate  (cytosol)
   Genes: WP_077603705.1

2. Acetolactate synthase, EC 2.2.1.6
   H+ + 2 Pyruvate => (S)-2-Acetolactate + CO2  (cytosol)
   Genes: WP_077603340.1 or (WP_077601856.1 and WP_077601857.1)

3. Ketol-acid reductoisomerase (2,3-dihydroxy-3-methylbutanoate), EC 1.1.1.86
   (R)-2,3-Dihydroxy-3-methylbutanoate + Nicotinamide adenine dinucleotide phosphate <=> (S)-2-Acetolactate + H+ + Nicotinamide adenine dinucleotide phosphate - reduced  (cytosol)
   Genes: WP_077601858.1

4. Acyl CoA dehydrogenase  isobutyryl CoA, EC 1.3.99.2
   O2 + 2 Isobutyryl-CoA => 2 H2O + 2 2-Methylprop-2-enoyl-CoA  (cytosol)
   Genes: WP_077601387.1 or WP_077602039.1 or WP_077604768.1

5. Dihydroxy-acid dehydratase (2,3-dihydroxy-3-methylbutanoate), EC 4.2.1.9
   (R)-2,3-Dihydroxy-3-methylbutanoate => 3-Methyl-2-oxobutanoate + H2O  (cytosol)
   Genes: WP_077601855.1 or WP_077605178.1

6. 2-isopropylmalate synthase, EC 2.3.3.13
   3-Methyl-2-oxobutanoate + Acetyl-CoA + H2O => 3-Carboxy-3-hydroxy-4-methylpentanoate + Coenzyme A + H+  (cytosol)
   Genes: WP_077603770.1

7. 2-isopropylmalate hydratase, EC 4.2.1.33
   2-Isopropylmaleate + H2O <=> 3-Carboxy-3-hydroxy-4-methylpentanoate  (cytosol)
   Genes: WP_077601860.1 and WP_077601861.1

8. Valine dehydrogenase, EC 1.4.1.23, 1.4.1.9
   H2O + Nicotinamide adenine dinucleotide + L-Valine <=> 3-Methyl-2-oxobutanoate + H+ + Nicotinamide adenine dinucleotide - reduced + Ammonium  (cytosol)
   Genes: WP_077603106.1

9. Valine transaminase, EC 2.6.1.6
   2-Oxoglutarate + L-Valine <=> 3-Methyl-2-oxobutanoate + L-Glutamate  (cytosol)
   Genes: WP_077601851.1

10. Isoleucine transaminase, EC 2.6.1.42
   2-Oxoglutarate + L-Isoleucine <=> (S)-3-Methyl-2-oxopentanoate + L-Glutamate  (cytosol)
   Genes: WP_077601851.1

11. Leucine transaminase, EC 2.6.1.67
   2-Oxoglutarate + L-Leucine <=> 4-Methyl-2-oxopentanoate + L-Glutamate  (cytosol)
   Genes: WP_077601851.1

12. L leucine dehydrogenase, EC 1.4.1.9
   H2O + L-Leucine + Nicotinamide adenine dinucleotide <=> 4-Methyl-2-oxopentanoate + H+ + Nicotinamide adenine dinucleotide - reduced + Ammonium  (cytosol)
   Genes: WP_077603106.1

13. 3-isopropylmalate dehydrogenase, EC 1.1.1.85
   3-Carboxy-2-hydroxy-4-methylpentanoate + Nicotinamide adenine dinucleotide => 3-Carboxy-4-methyl-2-oxopentanoate + H+ + Nicotinamide adenine dinucleotide - reduced  (cytosol)
   Genes: WP_077601859.1

14. 2-Oxo-4-methyl-3-carboxypentanoate decarboxylation, EC 1.1.1.85
   3-Carboxy-4-methyl-2-oxopentanoate + H+ => 4-Methyl-2-oxopentanoate + CO2  (cytosol)
   Genes: none (spontaneous)

15. 3-isopropylmalate dehydratase, EC 4.2.1.33
   3-Carboxy-2-hydroxy-4-methylpentanoate <=> 2-Isopropylmaleate + H2O  (cytosol)
   Genes: WP_077601860.1 and WP_077601861.1

16. L-threonine deaminase, EC 4.3.1.19
   L-Threonine => 2-Oxobutanoate + Ammonium  (cytosol)
   Genes: WP_077601461.1 or WP_077601862.1

17. 2-aceto-2-hydroxybutanoate synthase, EC 2.2.1.6
   2-Oxobutanoate + H+ + Pyruvate => (S)-2-Aceto-2-hydroxybutanoate + CO2  (cytosol)
   Genes: WP_077601856.1 and WP_077601857.1

18. Ketol-acid reductoisomerase (2-Acetolactate), EC 1.1.1.86
   (S)-2-Aceto-2-hydroxybutanoate + H+ + Nicotinamide adenine dinucleotide phosphate - reduced <=> (R)-2,3-Dihydroxy-3-methylpentanoate + Nicotinamide adenine dinucleotide phosphate  (cytosol)
   Genes: WP_077601858.1

19. Dihydroxy-acid dehydratase (2,3-dihydroxy-3-methylpentanoate), EC 4.2.1.9
   (R)-2,3-Dihydroxy-3-methylpentanoate => (S)-3-Methyl-2-oxopentanoate + H2O  (cytosol)
   Genes: WP_077601855.1 or WP_077605178.1

Genes: WP_077603705.1, WP_077601856.1, WP_077601857.1, WP_077603340.1, WP_077601387.1, WP_077602039.1, WP_077604768.1, WP_077601855.1, WP_077605178.1, WP_077601851.1, WP_077601859.1, WP_077601860.1, WP_077601861.1, WP_077603770.1, WP_077601858.1, WP_077603106.1, WP_077601461.1, WP_077601862.1